# Cell cycle - Arvicola amphibius (Eurasian water vole)
KEGG pathway aamp04110
Organism: Arvicola amphibius (Eurasian water vole) (Eukaryotes > Animals > Mammals > Rodents)
Genes are placed on KEGG's reference pathway by orthology. The organism may not use every step.
Class: Cellular Processes > Cell growth and death

Mitotic cell cycle progression is accomplished through a reproducible sequence of events, DNA replication (S phase) and mitosis (M phase) separated temporally by gaps known as G1 and G2 phases. Cyclin-dependent kinases (CDKs) are key regulatory enzymes, each consisting of a catalytic CDK subunit and an activating cyclin subunit. CDKs regulate the cell's progression through the phases of the cell cycle by modulating the activity of key substrates. Downstream targets of CDKs include transcription factor E2F and its regulator Rb. Precise activation and inactivation of CDKs at specific points in the cell cycle are required for orderly cell division. Cyclin-CDK inhibitors (CKIs), such as p16Ink4a, p15Ink4b, p27Kip1, and p21Cip1, are involved in the negative regulation of CDK activities, thus providing a pathway through which the cell cycle is negatively regulated. Eukaryotic cells respond to DNA damage by activating signaling pathways that promote cell cycle arrest and DNA repair. In response to DNA damage, the checkpoint kinase ATM phosphorylates and activates Chk2, which in turn directly phosphorylates and activates p53 tumor suppressor protein. p53 and its transcriptional targets play an important role in both G1 and G2 checkpoints. ATR-Chk1-mediated protein degradation of Cdc25A protein phosphatase is also a mechanism conferring intra-S-phase checkpoint activation.

Interactions and regulation (reference wiring, genes placed by orthology):
- Gsk3b inhibits Ccnd1/Ccnd2/Ccnd3 by phosphorylation.
- The complex of Rbl1 + E2f4/E2f5 + Tfdp1/Tfdp2 represses expression of Myc.
- Myc inhibits Zbtb17.
- Zbtb17 induces expression of 119817430 [CDKN2B].
- 119817430 [CDKN2B] inhibits the complex of Cdk4/Cdk6 + Ccnd1/Ccnd2/Ccnd3.
- The complex of Cdk4/Cdk6 + Ccnd1/Ccnd2/Ccnd3 inhibits Rbl1/Rbl2 and Rb1 by phosphorylation.
- Rbl1/Rbl2 dissociates from the complex of Tfdp1/Tfdp2 + E2f4/E2f5.
- Rb1 dissociates from the complex of Tfdp1/Tfdp2 + E2f1/E2f2/E2f3.
- The complex of Tfdp1/Tfdp2 + E2f1/E2f2/E2f3 induces expression of Ccne1/Ccne2/119804174 [CCNE].
- The complex of Smad4 + Smad2/Smad3 induces expression of 119817430 [CDKN2B] and Cdkn1a.
- The complex of Smad4 + Smad2/Smad3 represses expression of Myc.
- Cdkn1a inhibits the complex of Cdk4/Cdk6 + Ccnd1/Ccnd2/Ccnd3, the complex of Cdk2 + Ccne1/Ccne2/119804174 [CCNE] and the complex of Cdk2 + Ccna2/Ccna1/119823710 [CCNA].
- The complex of Cdk2 + Ccne1/Ccne2/119804174 [CCNE] inhibits Cdkn1b/Cdkn1c and Rb1 by phosphorylation.
- Cdkn1b/Cdkn1c binds the complex of Cdk4/Cdk6 + Ccnd1/Ccnd2/Ccnd3.
- Cdkn1b/Cdkn1c inhibits the complex of Cdk2 + Ccna2/Ccna1/119823710 [CCNA].
- The complex of Cdk2 + Ccna2/Ccna1/119823710 [CCNA] inhibits Cdc6, Rb1, E2f1/E2f2/E2f3 and Fzr1 by phosphorylation.
- Tgfb1/Tgfb2/Tgfb3 indirectly activates Smad2/Smad3.
- The complex of Skp1 group (Skp1, Cul1, Rbx1, 119820564 [SKP1]) + Skp2 group (Skp2, 119805439 [SKP2], 119805441 [SKP2], 119805442 [SKP2]) inhibits Cdkn1b/Cdkn1c and Cdkn1a by ubiquitination.
- 119817628 [CDKN2A] inhibits Mdm2.
- Mdm2 inhibits Rb1 and Tp53/119818608 [TP53].
- Tp53/119818608 [TP53] induces expression of Cdkn1a, Gadd45a/Gadd45g/Gadd45b and Sfn.
- Gadd45a/Gadd45g/Gadd45b activates Pcna.
- Gadd45a/Gadd45g/Gadd45b inhibits Ccnb1 group (Ccnb1, Ccnb2, Ccnb3, 119805267 [CCNB1]).
- Pcna inhibits the complex of Cdk4/Cdk6 + Ccnd1/Ccnd2/Ccnd3.
- Sfn inhibits Ccnb1 group.
- Crebbp/Ep300 activates Tp53/119818608 [TP53].
- Prkdc activates Tp53/119818608 [TP53] by phosphorylation.
- Atm/Atr activates Tp53/119818608 [TP53] and Chek1/Chek2 by phosphorylation.
- Chek1/Chek2 activates Tp53/119818608 [TP53] by phosphorylation.
- Chek1/Chek2 inhibits Cdc25a and Cdc25b/Cdc25c by phosphorylation.
- Cdc25a activates Cdk4/Cdk6, Cdk2 and Cdk1 by dephosphorylation.
- Cdc25b/Cdc25c activates Cdk1 by dephosphorylation.
- Ttk activates Mad1l1 by phosphorylation.
- Mad1l1 activates Mad2l1/Mad2l2/119819022 [MAD2].
- 119817628 [CDKN2A] inhibits the complex of Cdk4/Cdk6 + Ccnd1/Ccnd2/Ccnd3.
- Cdkn2c inhibits the complex of Cdk4/Cdk6 + Ccnd1/Ccnd2/Ccnd3.
- Cdkn2d inhibits the complex of Cdk4/Cdk6 + Ccnd1/Ccnd2/Ccnd3.
- Bub1 binds Bub3.
- Ywhaq group (Ywhaq, Ywhab, Ywhaz, Ywhae, Ywhah, Ywhag, 119804234 [YWHAB_Q_Z], 119826292 [YWHAB_Q_Z]) binds Cdc25b/Cdc25c.
- The complex of Bub1b + Mad2l1/Mad2l2/119819022 [MAD2] + Bub3 inhibits Anapc1 group (Anapc1, Anapc2, Cdc27, Anapc4, Anapc5, Cdc16, Anapc7, Cdc23, Anapc10, Anapc11, Cdc26, Anapc13, Anapc15, Anapc16).
- The complex of Cdc20 + Anapc1 group inhibits Pttg1 by ubiquitination.
- The complex of Cdc20 + Anapc1 group indirectly activates the complex of Fzr1 + Anapc1 group.
- Pttg1 inhibits Espl1.
- Espl1 inhibits the complex of Smc3 + Stag2/Stag1 + Rad21 + Smc1a/Smc1b.
- The complex of Fzr1 + Anapc1 group inhibits Plk1 by ubiquitination.
- Plk1 activates Cdc25b/Cdc25c by phosphorylation.
- Plk1 inhibits Pkmyt1 by phosphorylation.
- Pkmyt1 inhibits Cdk1 by phosphorylation.
- The complex of Cdk7 + Ccnh activates Cdk1 and Cdk2 by phosphorylation.
- The complex of Cdk1 + Ccna2/Ccna1/119823710 [CCNA] phosphorylates Rb1.
- The complex of Cdk1 + Ccnb1 group activates Plk1 by phosphorylation.
- The complex of Skp1 group + Skp2 group inhibits the complex of Cdk2 + Ccne1/Ccne2/119804174 [CCNE] by ubiquitination.
- Abl1 binds Rb1.
- Hdac1 group (Hdac1, Hdac2, 119820706 [HDAC1_2], 119820755 [HDAC1_2]) binds Rb1.
- Wee1/Wee2/119804938 [WEE1] inhibits Cdk1 by phosphorylation.
- The complex of Fbxo5 + Anapc1 group inhibits Fzr1.
- Cdc14a/Cdc14b/119809248 [CDC14] activates the complex of Fzr1 + Anapc1 group by dephosphorylation.
- Tp53/119818608 [TP53] represses expression of Cdkn1a.
- Cdkn1a indirectly inhibits Fbxo5.

Genes:
- Rb1 (119800094): retinoblastoma-associated protein [K06618]
- Esco2 (119800319): N-acetyltransferase ESCO2 [K11268; EC 2.3.1.-]
- Cdc14a (119800858): dual specificity protein phosphatase CDC14A isoform X1 [K06639; EC 3.1.3.16, 3.1.3.48]
- Cdca5 (119801294): sororin [K17390]
- E2f4 (119801903): transcription factor E2F4 [K04682]
- Cdt1 (119801912): DNA replication factor Cdt1 [K10727]
- Orc6 (119801993): origin recognition complex subunit 6 [K02608]
- Mcm5 (119802020): DNA replication licensing factor MCM5 [K02209; EC 5.6.2.3]
- Anapc10 (119802065): anaphase-promoting complex subunit 10 isoform X1 [K03357]
- Rbl2 (119802072): retinoblastoma-like protein 2 isoform X1 [K16332]
- Fzr1 (119802601): fizzy-related protein homolog [K03364]
- Ticrr (119803023): treslin [K26117]
- Cdk4 (119803317): cyclin-dependent kinase 4 [K02089; EC 2.7.11.22]
- Cdk2 (119803337): cyclin-dependent kinase 2 isoform X1 [K02206; EC 2.7.11.22]
- Wee1 (119803498): wee1-like protein kinase [K06632; EC 2.7.11.1]
- Mdm2 (119803501): E3 ubiquitin-protein ligase Mdm2 [K06643; EC 2.3.2.27]
- Orc2 (119803891): origin recognition complex subunit 2 [K02604]
- Dbf4 (119803897): protein DBF4 homolog A isoform X1 [K06629]
- Orc5 (119803901): origin recognition complex subunit 5 [K02607]
- Ndc80 (119803954): kinetochore protein NDC80 homolog [K11547]
- 119804174: G1\/S-specific cyclin-E2-like [K06626]
- 119804234: 14-3-3 protein beta/theta/zeta [K16197]
- Stag2 (119804610): cohesin subunit SA-2 isoform X1 [K06671]
- Smc1a (119804620): structural maintenance of chromosomes protein 1A isoform X1 [K06636]
- Bub3 (119804622): mitotic checkpoint protein BUB3 [K02180]
- Atrx (119804626): transcriptional regulator ATRX isoform X1 [K10779]
- Ywhah (119804628): 14-3-3 protein eta [K16198]
- 119804938: wee1-like protein kinase [K06632; EC 2.7.11.1]
- Ccnb3 (119804979): G2/mitotic-specific cyclin-B3 [K21771]
- Hdac8 (119805094): histone deacetylase 8 isoform X1 [K11405; EC 3.5.1.98]
- 119805267: G2\/mitotic-specific cyclin-B1-like [K05868]
- 119805439: LOW QUALITY PROTEIN: S-phase kinase-associated protein 2-like [K03875]
- 119805441: S-phase kinase-associated protein 2-like [K03875]
- 119805442: S-phase kinase-associated protein 2-like [K03875]
- Cul1 (119806685): cullin-1 [K03347]
- Mcm2 (119806890): DNA replication licensing factor MCM2 [K02540; EC 5.6.2.3]
- Cdkn1b (119807071): cyclin-dependent kinase inhibitor 1B [K06624]
- Wee2 (119807407): wee1-like protein kinase 2 [K06632; EC 2.7.11.1]
- Gadd45a (119807493): growth arrest and DNA damage-inducible protein GADD45 alpha [K04402]
- Mad2l1 (119807661): mitotic spindle assembly checkpoint protein MAD2A [K02537]
- 119807764: LOW QUALITY PROTEIN: DNA replication licensing factor MCM7-like [K02210; EC 5.6.2.3]
- Cdk6 (119807882): cyclin-dependent kinase 6 [K02091; EC 2.7.11.22]
- Anapc15 (119808187): anaphase-promoting complex subunit 15 isoform X1 [K25228]
- Ccnd2 (119808297): G1/S-specific cyclin-D2 [K10151]
- Ywhaq (119808319): 14-3-3 protein theta [K16197]
- Nipbl (119808988): nipped-B-like protein isoform X1 [K06672]
- Atm (119809052): serine-protein kinase ATM isoform X1 [K04728; EC 2.7.11.1]
- Atr (119809137): serine/threonine-protein kinase ATR isoform X1 [K06640; EC 2.7.11.1]
- Ccnh (119809234): LOW QUALITY PROTEIN: cyclin-H [K06634]
- 119809248: LOW QUALITY PROTEIN: dual specificity protein phosphatase CDC14B-like [K06639; EC 3.1.3.16, 3.1.3.48]
- Anapc13 (119809532): anaphase-promoting complex subunit 13 [K12456]
- Skp2 (119809590): S-phase kinase-associated protein 2 isoform X1 [K03875]
- Stag1 (119809605): cohesin subunit SA-1 isoform X1 [K06671]
- Chek1 (119809693): serine/threonine-protein kinase Chk1 isoform X1 [K02216; EC 2.7.11.1]
- Tfdp2 (119809701): transcription factor Dp-2 isoform X1 [K09392]
- Ccnb2 (119809842): G2/mitotic-specific cyclin-B2 [K21770]
- Smad3 (119809845): mothers against decapentaplegic homolog 3 [K23605]
- Cdk7 (119809872): cyclin-dependent kinase 7 isoform X1 [K02202; EC 2.7.11.22, 2.7.11.23]
- Cdkn2d (119810118): cyclin-dependent kinase 4 inhibitor D [K06623]
- Ppp2r1b (119810133): serine/threonine-protein phosphatase 2A 65 kDa regulatory subunit A beta isoform isoform X1 [K03456]
- Trip13 (119810208): pachytene checkpoint protein 2 homolog [K22399]
- Ccnb1 (119810462): G2/mitotic-specific cyclin-B1 [K05868]
- Cdc25a (119810533): M-phase inducer phosphatase 1 isoform X1 [K06645; EC 3.1.3.48]
- Ttk (119810674): dual specificity protein kinase TTK isoform X1 [K08866; EC 2.7.12.1]
- Ppp2cb (119811275): serine/threonine-protein phosphatase 2A catalytic subunit beta isoform [K04382; EC 3.1.3.16]
- Tfdp1 (119811297): transcription factor Dp-1 isoform X1 [K04683]
- Crebbp (119811558): LOW QUALITY PROTEIN: CREB-binding protein [K04498; EC 2.3.1.48]
- Cdc16 (119811880): LOW QUALITY PROTEIN: cell division cycle protein 16 homolog [K03353]
- Pttg1 (119812166): securin [K06635]
- Ppp2ca (119812170): serine/threonine-protein phosphatase 2A catalytic subunit alpha isoform [K04382; EC 3.1.3.16]
- Mau2 (119812234): MAU2 chromatid cohesion factor homolog isoform X1 [K11266]
- Pkmyt1 (119812278): LOW QUALITY PROTEIN: membrane-associated tyrosine- and threonine-specific cdc2-inhibitory kinase [K06633; EC 2.7.11.1]
- Ywhae (119812405): 14-3-3 protein epsilon [K06630]
- Pds5a (119812614): sister chromatid cohesion protein PDS5 homolog A [K11267]
- Aurkb (119812619): aurora kinase B isoform X1 [K11479; EC 2.7.11.1]
- Cdc27 (119812739): cell division cycle protein 27 homolog isoform X1 [K03350]
- Skp1 (119812769): S-phase kinase-associated protein 1 isoform X1 [K03094]
- Cdc6 (119812917): cell division control protein 6 homolog [K02213]
- Anapc11 (119812942): anaphase-promoting complex subunit 11 [K03358]
- Tp53 (119813419): cellular tumor antigen p53 [K04451]
- Anapc1 (119814058): LOW QUALITY PROTEIN: anaphase-promoting complex subunit 1 [K03348]
- Smad4 (119814141): mothers against decapentaplegic homolog 4 [K04501]
- Esco1 (119814342): N-acetyltransferase ESCO1 isoform X1 [K11268; EC 2.3.1.-]
- Pcna (119814560): proliferating cell nuclear antigen [K04802]
- Rbl1 (119814594): retinoblastoma-like protein 1 [K04681]
- Smad2 (119814613): mothers against decapentaplegic homolog 2 [K04500]
- Bub1b (119814778): mitotic checkpoint serine/threonine-protein kinase BUB1 beta [K06637; EC 2.7.11.1]
- Cdc25c (119814812): M-phase inducer phosphatase 3 [K05867; EC 3.1.3.48]
- Bub1 (119814845): mitotic checkpoint serine/threonine-protein kinase BUB1 [K02178; EC 2.7.11.1]
- Knl1 (119814948): LOW QUALITY PROTEIN: kinetochore scaffold 1 [K11542]
- Ywhab (119815003): LOW QUALITY PROTEIN: 14-3-3 protein beta/alpha [K16197]
- Cdc23 (119815108): cell division cycle protein 23 homolog [K03355]
- E2f1 (119815142): transcription factor E2F1 [K17454]
- Plk1 (119815249): serine/threonine-protein kinase PLK1 [K06631; EC 2.7.11.21]
- Cdc25b (119815611): M-phase inducer phosphatase 2 isoform X1 [K05866; EC 3.1.3.48]
- Cdc14b (119816176): dual specificity protein phosphatase CDC14B isoform X1 [K06639; EC 3.1.3.16, 3.1.3.48]
- Mad2l2 (119816383): mitotic spindle assembly checkpoint protein MAD2B [K13728]
- E2f2 (119816691): transcription factor E2F2 [K09389]
- Hdac1 (119816884): histone deacetylase 1 [K06067; EC 3.5.1.98]
- Gadd45g (119816942): growth arrest and DNA damage-inducible protein GADD45 gamma isoform X1 [K04402]
- Orc1 (119817243): origin recognition complex subunit 1 [K02603]
- Cdc20 (119817338): cell division cycle protein 20 homolog [K03363]
- 119817430: cyclin-dependent kinase inhibitor 2B [K04685]
- Sfn (119817507): 14-3-3 protein sigma [K06644]
- 119817628: cyclin-dependent kinase inhibitor 2A [K06621]
- E2f3 (119817711): transcription factor E2F3 isoform X1 [K06620]
- Zbtb17 (119817725): zinc finger and BTB domain-containing protein 17 [K10500]
- Cdc26 (119817846): anaphase-promoting complex subunit CDC26 [K03359]
- Cdkn2c (119817951): cyclin-dependent kinase 4 inhibitor C [K06622]
- Orc4 (119818381): origin recognition complex subunit 4 isoform X1 [K02606]
- Ppp2r5c (119818479): serine/threonine-protein phosphatase 2A 56 kDa regulatory subunit gamma isoform isoform X1 [K11584]
- 119818608: cellular tumor antigen p53-like [K04451]
- Abl1 (119818860): tyrosine-protein kinase ABL1 isoform X1 [K06619; EC 2.7.10.2]
- Ppp2r5e (119818916): serine/threonine-protein phosphatase 2A 56 kDa regulatory subunit epsilon isoform [K11584]
- 119819022: mitotic spindle assembly checkpoint protein MAD2A-like isoform X1 [K02537]
- Tgfb3 (119819138): transforming growth factor beta-3 proprotein [K13377]
- Anapc2 (119819484): anaphase-promoting complex subunit 2 [K03349]
- 119820564: S-phase kinase-associated protein 1 [K03094]
- 119820706: histone deacetylase 1-like [K06067; EC 3.5.1.98]
- 119820755: histone deacetylase 1-like [K06067; EC 3.5.1.98]
- Hdac2 (119820797): histone deacetylase 2 [K06067; EC 3.5.1.98]
- Ppp2r1a (119820863): serine/threonine-protein phosphatase 2A 65 kDa regulatory subunit A alpha isoform [K03456]
- Ccne1 (119820977): G1/S-specific cyclin-E1 [K06626]
- Fbxo5 (119821188): F-box only protein 5 [K10292]
- Tgfb1 (119821456): transforming growth factor beta-1 proprotein isoform X1 [K13375]
- Ddx11 (119821457): ATP-dependent DNA helicase DDX11 isoform X1 [K11273; EC 5.6.2.7]
- Ppp2r5d (119822257): serine/threonine-protein phosphatase 2A 56 kDa regulatory subunit delta isoform isoform X1 [K11584]
- Gadd45b (119822349): growth arrest and DNA damage-inducible protein GADD45 beta [K04402]
- Cdkn1c (119822412): cyclin-dependent kinase inhibitor 1C isoform X1 [K09993]
- Anapc4 (119822580): anaphase-promoting complex subunit 4 isoform X1 [K03351]
- Anapc16 (119822767): anaphase-promoting complex subunit 16 isoform X1 [K25229]
- Espl1 (119822827): LOW QUALITY PROTEIN: separin [K02365; EC 3.4.22.49]
- Mad2l1bp (119822859): MAD2L1-binding protein [K26093]
- Mcm3 (119822906): DNA replication licensing factor MCM3 [K02541; EC 5.6.2.3]
- Ep300 (119822927): histone acetyltransferase p300 [K04498; EC 2.3.1.48]
- Myc (119822940): myc proto-oncogene protein [K04377]
- Cdkn1a (119823049): cyclin-dependent kinase inhibitor 1 [K06625]
- Ccnd3 (119823258): G1/S-specific cyclin-D3 isoform X1 [K10152]
- Rad21 (119823261): double-strand-break repair protein rad21 homolog [K06670]
- Ywhaz (119823278): 14-3-3 protein zeta/delta [K16197]
- Cdk1 (119823380): cyclin-dependent kinase 1 [K02087; EC 2.7.11.22, 2.7.11.23]
- Mtbp (119823405): Mdm2-binding protein [K26116]
- Rbx1 (119823435): E3 ubiquitin-protein ligase RBX1 [K03868; EC 2.3.2.32]
- Sgo1 (119823436): shugoshin 1 [K11580]
- 119823710: LOW QUALITY PROTEIN: cyclin-A2-like [K06627]
- Smc1b (119823829): structural maintenance of chromosomes protein 1B [K06636]
- Ppp2r5b (119824016): serine/threonine-protein phosphatase 2A 56 kDa regulatory subunit beta isoform [K11584]
- Gsk3b (119824224): LOW QUALITY PROTEIN: glycogen synthase kinase-3 beta [K03083; EC 2.7.11.26]
- Mcm7 (119824631): DNA replication licensing factor MCM7 isoform X1 [K02210; EC 5.6.2.3]
- Anapc5 (119824711): anaphase-promoting complex subunit 5 isoform X1 [K03352]
- Prkdc (119824783): DNA-dependent protein kinase catalytic subunit [K06642; EC 2.7.11.1]
- Mad1l1 (119824946): mitotic spindle assembly checkpoint protein MAD1 [K06679]
- Chek2 (119825027): serine/threonine-protein kinase Chk2 isoform X1 [K06641; EC 2.7.11.1]
- Smc3 (119825045): structural maintenance of chromosomes protein 3 [K06669]
- Cdc45 (119825060): cell division control protein 45 homolog isoform X1 [K06628]
- Mcm4 (119825090): DNA replication licensing factor MCM4 [K02212; EC 5.6.2.3]
- Anapc7 (119825118): anaphase-promoting complex subunit 7 [K03354]
- Pds5b (119825203): sister chromatid cohesion protein PDS5 homolog B isoform X1 [K11267]
- Ywhag (119825607): 14-3-3 protein gamma [K16198]
- Orc3 (119826142): origin recognition complex subunit 3 isoform X1 [K02605]
- Ccne2 (119826163): G1/S-specific cyclin-E2 isoform X1 [K06626]
- 119826292: 14-3-3 protein beta/theta/zeta [K16197]
- E2f5 (119826327): transcription factor E2F5 [K04682]
- Ccna2 (119826737): cyclin-A2 [K06627]
- Ccna1 (119826760): cyclin-A1 [K06627]
- Ppp2r5a (119827044): serine/threonine-protein phosphatase 2A 56 kDa regulatory subunit alpha isoform [K11584]
- Wapl (119827231): wings apart-like protein homolog isoform X1 [K25163]
- Ccnd1 (119827335): G1/S-specific cyclin-D1 [K04503]
- Tgfb2 (119827432): transforming growth factor beta-2 proprotein isoform X1 [K13376]
- Cdc7 (119827435): LOW QUALITY PROTEIN: cell division cycle 7-related protein kinase [K02214; EC 2.7.11.1]
- Mcm6 (119827524): DNA replication licensing factor MCM6 isoform X1 [K02542; EC 5.6.2.3]
- 121676984: LOW QUALITY PROTEIN: sororin-like [K17390]

Related pathways:
- DNA replication; MAPK signaling pathway; Ubiquitin mediated proteolysis; Apoptosis
